# RNA biosynthesis > RNA polymerase II-dependent transcription > transcription initiation > TFIIh basal transcription factor complex > core module > component SSL1

Organism: Lotus japonicus
Source: MapMan bin assignment (PLAZA 5.0)

Genes assigned to this bin (1):
- Lj1g0025688

Identifier: 15.3.3.5.1.2
Parent bin: RNA biosynthesis > RNA polymerase II-dependent transcription > transcription initiation > TFIIh basal transcription factor complex > core module
